A pathway in Pan troglodytes.

Interactions (the order is not curated; it follows the arrows of the diagram):
1. Oncogenic stress -> DNA damage (dashed line)
2. DDX1 -> DDX1 {P at Ser671, P at Ser377} (catalysed by ATM)
3. DDX1 {P at Ser671, P at Ser377} -> DGCR8:DROSHA:DDX1 {P at Ser671, P at Ser377} complex
4. pri-miRNA -> pre-miRNA (promoted by DGCR8:DROSHA:DDX1 {P at Ser671, P at Ser377} complex)
5. pre-miRNA -| Epithelial-Mesenchymal Transition (EMT) and Metastasis (dashed line)

Genes and proteins (7): ATM, DDX1, NBN, DGCR8, MRE11, RAD50, DROSHA

Pathway name: DDX1 as a regulatory component of the Drosha microprocessor
Pan troglodytes pathway, WikiPathways WP2942
This pathway was inferred from Homo sapiens pathway WP2942.gpml (WP2942_r140132) with a 100.0% conversion rate.
Classified as: regulatory pathway

Posttranscriptional maturation is a critical step in microRNA (miRNA) biogenesis that determines mature miRNA levels. In addition to core components (Drosha and DGCR8 [DiGeorge syndrome critical region gene 8]) in the microprocessor, regulatory RNA-binding proteins may confer the specificity for recruiting and processing of individual primary miRNAs (pri-miRNAs). Here, we identify DDX1 as a regulatory protein that promotes the expression of a subset of miRNAs, including five members in the microRNA-200 (miR-200) family and four miRNAs in an eight-miRNA signature of a mesenchymal ovarian cancer subtype. A majority of DDX1-dependent miRNAs are induced after DNA damage. This induction is facilitated by the ataxia telangiectasia mutated (ATM)-mediated phosphorylation of DDX1. Inhibiting DDX1 promotes ovarian tumor growth and metastasis in a syngeneic mouse model. Analysis of The Cancer Genome Atlas (TCGA) reveals that low DDX1 levels are associated with poor clinical outcome in patients with serous ovarian cancer. These findings suggest that DDX1 is a key modulator in miRNA maturation and ovarian tumor suppression.

This pathway is based on the graphical abstract from Han et al00660-3).

Proteins on this pathway have targeted assays available via the CPTAC Assay Portal.

Diagram labels: Enhanced processing of DDX1-dependent miRNAs
References:
- Han C et al. (2014) The RNA-binding protein DDX1 promotes primary microRNA maturation and inhibits ovarian tumor progression. Cell Rep. PMID 25176654